Organism: Elaeis guineensis
Source: MapMan bin assignment (PLAZA 5.0)

Genes assigned to this bin (2):
- p5.00_sc00084_p0108
- p5.00_sc00112_p0023

MapMan bin: Cytoskeleton organisation > microtubular network > microtubule Tubulin heterodimer formation > gamma-Tubulin Ring Complex (gamma-TuRC) > regulatory component GCP-WD/NEDD1
Identifier: 20.1.2.1.7
Parent bin: Cytoskeleton organisation > microtubular network > microtubule Tubulin heterodimer formation > gamma-Tubulin Ring Complex (gamma-TuRC)
